Myo-inositol biosynthesis in Corchorus capsularis

Class: Polyol metabolism. Proteins placed by automatic annotation (unreviewed entries).

Sub-pathway: myo-inositol from D-glucose 6-phosphate
Step 1 of 2: inositol-3-phosphate synthase (EC 5.5.1.4). Genes: CCACVL1_01982 (A0A1R3KDS7)
  D-glucose 6-phosphate = 1D-myo-inositol 3-phosphate [RHEA:10716]
Step 2 of 2: inositol-phosphate phosphatase (EC 3.1.3.25). Genes: CCACVL1_18930 (A0A1R3HJ91), CCACVL1_15291 (A0A1R3I2X7)
  a myo-inositol phosphate + H2O = myo-inositol + phosphate [RHEA:24056]
